Congenital generalized lipodystrophy
Sus scrofa pathway, WikiPathways WP5101
This pathway was inferred from Homo sapiens pathway WP5101.gpml (WP5101_r141121) with a 100.0% conversion rate.
Classified as: disease pathway; congenital generalized lipodystrophy type 3; congenital generalized lipodystrophy type 4; congenital generalized lipodystrophy type 2; congenital generalized lipodystrophy; congenital generalized lipodystrophy type 1

Congenital generalized lipodystrophy (CGL) is divided into four subtypes. Type 1 is mainly caused by mutations in AGPAT2 gene, subtype 2 by BSCL2 mutations, type  3 by CAV1 mutations and type 4 by CAVIN1 mutations. 

Patients with CGL show a near total absence of body fat which starts either at birth or shortly after. There are also metabolic abnormalities. Type 1 CGL shows loss of metabolically active adipose tissue. Type 2 CGL has a general absence of adipose tissue. Patients with type 3 CGL show vitamin D resistance, hypocalcemia, hypomagnesemia and have a short stature. Patients with type 4 CGL show myopathy, skeletal abnormalities, cardiac arrhythmias, pyloric stenosis and gastrointestinal motility problems.

How the pathway is wired (the order is not curated; it follows the arrows of the diagram):
1. Congenital generalized lipodystrophy (CGL) leads to CGL type 4
2. Congenital generalized lipodystrophy (CGL) leads to CGL type 1
3. Congenital generalized lipodystrophy (CGL) leads to CGL type 2
4. Congenital generalized lipodystrophy (CGL) leads to CGL type 3
5. AGPAT2 leads to Lysophosphatidic acid (catalysed by GPAT3; PMID 28588114)
6. Lysophosphatidic acid is converted to Phosphatidic acid (catalysed by AGPAT2; PMID 28588114, 29908837)
7. Phosphatidic acid is converted to Diacylglycerol (catalysed by BSCL2, LPIN3:LPIN2:LPIN1 complex; PMID 28588114, 31351098, 33203880)
8. Diacylglycerol is converted to Triacylglycerol (catalysed by DGAT2:DGAT1 complex; PMID 28588114)
9. Triacylglycerol inhibits IRS1 (PMID 23443243)
10. IRS1 stimulates PIK3CA (PMID 30328953)
11. PIK3CA stimulates AKT2 (PMID 30328953)
12. AKT2 leads to Adipogenesis (PMID 30328953)
13. INS stimulates CAVIN1 (PMID 31126986)
14. INS binds IRS1 (PMID 30328953)
15. CAVIN1 leads to CGL type 4 (PMID 29989768, 26239609)
16. CAVIN1 binds CAV1 (PMID 26239609)
17. CAV1 leads to CGL type 3 (PMID 29989768, 26239609)
18. CAV1 binds CAV1:CAVIN1 complex (PMID 26239609)
19. CAV1:CAVIN1 complex stimulates Translocates FA to lipid droplets (PMID 28476236)
20. CAV1:CAVIN1 complex binds IRS1 (Binds to receptor; PMID 27852311)
21. GPAT3 leads to Loss of metabolically active adipose tissue (PMID 32094408)
22. GPAT3 leads to Loss of lipid droplet formation (PMID 32094408)
23. Loss of metabolically active adipose tissue leads to CGL type 1 (PMID 29989768)
24. Loss of lipid droplet formation leads to CGL type 2 (PMID 29989768, 31351098)
25. BSCL2 leads to Loss of lipid droplet formation (PMID 29989768, 31351098)
26. BSCL2 -> BSCL2 (transcription/translation) (PMID 31708432, 27879284)
27. HIF1A stimulates AGPAT2 (PMID 29908837)
28. AGPAT2 leads to Loss of metabolically active adipose tissue (PMID 29989768, 27408775)
29. FYN binds GRB2 (catalysed by CAV1:CAVIN1 complex; PMID 9741627)
30. LPIN3:LPIN2:LPIN1 complex -- Loss of metabolically active adipose tissue (PMID 29989768)
31. ITGB4 stimulates [RAS-ERK] (catalysed by GRB2; PMID 9741627, 27009876)
32. [RAS-ERK] stimulates Cell cycle progression (PMID 17126425)

Members (18): IRS1, DGAT2, PIK3CA, DGAT1, GPAT3, AKT2, ITGB4, GRB2, INS, HIF1A, CAV1, BSCL2, FYN, CAVIN1, AGPAT2, LPIN3, LPIN2, LPIN1

Compounds: Triacylglycerol (CHEBI:17855), Phosphatidic acid (CHEBI:16337), Diacylglycerol (CHEBI:85682), Lysophosphatidic acid (ChEMBL117021)

Linked pathways: RAS-ERK
Diagram labels: Mutations; Methylatioin; Metabolite; Gene/protein; Pathway; Disease
Notes on components:
- BSCL2: Protein of BSCL2
- CAVIN1: Also known as PTRF
References:
- Gao M et al. (2019) The biogenesis of lipid droplets: Lipids take center stage. Prog Lipid Res. PMID 31351098
- Triantafyllou EA et al. (2018) Expression of AGPAT2, an enzyme involved in the glycerophospholipid/triacylglycerol biosynthesis pathway, is directly regulated by HIF-1 and promotes survival and etoposide resistance of cancer cells under hypoxia. Biochim Biophys Acta Mol Cell Biol Lipids. PMID 29908837
- Song L et al. (2020) Proto-oncogene Src links lipogenesis via lipin-1 to breast cancer malignancy. Nat Commun. PMID 33203880
- Wary KK et al. (1998) A requirement for caveolin-1 and associated kinase Fyn in integrin signaling and anchorage-dependent cell growth. Cell. PMID 9741627
- Nwosu ZC et al. (2016) Caveolin-1 in the regulation of cell metabolism: a cancer perspective. Mol Cancer. PMID 27852311
- Driver T et al. (2017) Two Glycerol-3-Phosphate Dehydrogenases fromChlamydomonasHave Distinct Roles in Lipid Metabolism. Plant Physiol. PMID 28588114
- McCubrey JA et al. (2007) Roles of the Raf/MEK/ERK pathway in cell growth, malignant transformation and drug resistance. Biochim Biophys Acta. PMID 17126425
- Xu L et al. (2016) Caveolin-1 is a checkpoint regulator in hypoxia-induced astrocyte apoptosis via Ras/Raf/ERK pathway. Am J Physiol Cell Physiol. PMID 27009876
- Chung J et al. (2019) LDAF1 and Seipin Form a Lipid Droplet Assembly Complex. Dev Cell. PMID 31708432
- Cautivo KM et al. (2016) AGPAT2 is essential for postnatal development and maintenance of white and brown adipose tissue. Mol Metab. PMID 27408775
- Salo VT et al. (2016) Seipin regulates ER-lipid droplet contacts and cargo delivery. EMBO J. PMID 27879284
- Akinci B et al. (2000) Lipodystrophy Syndromes: Presentation and Treatment . PMID 29989768
- Patni N et al. (2015) Congenital generalized lipodystrophies--new insights into metabolic dysfunction. Nat Rev Endocrinol. PMID 26239609
- Sim MFM et al. (2020) Oligomers of the lipodystrophy protein seipin may co-ordinate GPAT3 and AGPAT2 enzymes to facilitate adipocyte differentiation. Sci Rep. PMID 32094408
- Wang H et al. (2019) Cavin-1/PTRF mediates insulin-dependent focal adhesion remodeling and ameliorates high-fat diet-induced inflammatory responses in mice. J Biol Chem. PMID 31126986
- Czech MP et al. (2013) Insulin signalling mechanisms for triacylglycerol storage. Diabetologia. PMID 23443243
- Lightbourne M et al. (2017) Genetics of Lipodystrophy. Endocrinol Metab Clin North Am. PMID 28476236
- Machado-Neto JA et al. (2018) Insulin Substrate Receptor (IRS) proteins in normal and malignant hematopoiesis. Clinics (Sao Paulo). PMID 30328953